# beta-Alanine metabolism - Janthinobacterium aestuarii
KEGG pathway jae00410
Organism: Janthinobacterium aestuarii (Prokaryotes > Bacteria > Betaproteobacteria > Janthinobacterium)
Projected from a reference pathway through KEGG orthologs, so not all of it need apply to this organism.
Only part of this genome's gene assignments is listed here.
Class: Metabolism > Metabolism of other amino acids

Reactions:
3-Oxopropanoate => Acetyl-CoA. 3-Oxopropanoate + CoA + NAD+ <=> Acetyl-CoA + CO2 + NADH + H+ (R00705, EC 1.2.1.18, 1.2.1.27). Catalysed by malonate-semialdehyde dehydrogenase (acetylating) / methylmalonate-semialdehyde dehydrogenase: OPV09_12615, OPV09_27660.
3-Oxopropanoate => Acetyl-CoA. 3-Oxopropanoate + CoA + NADP+ <=> Acetyl-CoA + CO2 + NADPH + H+ (R00706, EC 1.2.1.18). Catalysed by malonate-semialdehyde dehydrogenase (acetylating) / methylmalonate-semialdehyde dehydrogenase: OPV09_12615, OPV09_27660.
3-Oxopropanoate <=> beta-Alanine. L-Alanine + 3-Oxopropanoate <=> Pyruvate + beta-Alanine (R00907, EC 2.6.1.18). Catalysed by beta-alanine--pyruvate transaminase: OPV09_06455.
beta-Alanine => Pantothenate. ATP + (R)-Pantoate + beta-Alanine <=> AMP + Diphosphate + Pantothenate (R02473, EC 6.3.2.1). Catalysed by pantoate--beta-alanine ligase: panC (OPV09_10770).
5,6-Dihydrouracil <=> Uracil. 5,6-Dihydrouracil + NAD+ <=> Uracil + NADH + H+ (R00977, EC 1.3.1.1). Catalysed by dihydropyrimidine dehydrogenase (NAD+) subunit PreA: preA (OPV09_06470).
5,6-Dihydrouracil <=> 3-Ureidopropionate. 5,6-Dihydrouracil + H2O <=> 3-Ureidopropionate (R02269, EC 3.5.2.2). Catalysed by dihydropyrimidinase: hydA (OPV09_06480).

Modules complete in this genome:
Pyrimidine degradation, uracil => beta-alanine, thymine => 3-aminoisobutanoate (M00046)
